Riboflavin metabolism - Bremerella volcania
KEGG pathway bvo00740
Organism: Bremerella volcania (Prokaryotes > Bacteria > Planctomycetota > Bremerella)
The steps and any description are KEGG's general ones. This genome's genes are matched to them by orthology.
Class: Metabolism > Metabolism of cofactors and vitamins

Riboflavin biosynthesis, plants and bacteria, GTP => riboflavin/FMN/FAD (module M00125, partly present)
(1) GTP => 2,5-Diamino-6-(5-phospho-D-ribosylamino)pyrimidin-4(3H)-one. GTP + 4 H2O <=> Formate + 2,5-Diamino-6-(5-phospho-D-ribosylamino)pyrimidin-4(3H)-one + 2 Orthophosphate (R00425, EC 3.5.4.25). Catalysed by 3,4-dihydroxy 2-butanone 4-phosphate synthase / GTP cyclohydrolase II: ribBA (Pan97_37270).
(2) 2,5-Diamino-6-(5-phospho-D-ribosylamino)pyrimidin-4(3H)-one => 5-Amino-6-(5'-phosphoribosylamino)uracil. 2,5-Diamino-6-(5-phospho-D-ribosylamino)pyrimidin-4(3H)-one + H2O <=> 5-Amino-6-(5'-phosphoribosylamino)uracil + Ammonia (R03459, EC 3.5.4.26). Catalysed by diaminohydroxyphosphoribosylaminopyrimidine deaminase / 5-amino-6-(5-phosphoribosylamino)uracil reductase: ribD (Pan97_49570).
(3) 5-Amino-6-(5'-phosphoribosylamino)uracil => 5-Amino-6-(5'-phospho-D-ribitylamino)uracil. 5-Amino-6-(5'-phospho-D-ribitylamino)uracil + NADP+ <=> 5-Amino-6-(5'-phosphoribosylamino)uracil + NADPH + H+ (R03458, EC 1.1.1.193). Catalysed by diaminohydroxyphosphoribosylaminopyrimidine deaminase / 5-amino-6-(5-phosphoribosylamino)uracil reductase: ribD.
(4) 5-Amino-6-(5'-phospho-D-ribitylamino)uracil => 5-Amino-6-(1-D-ribitylamino)uracil. Reaction R07280. No gene is listed for this step.
(5) New starting compound: D-Ribulose 5-phosphate => L-3,4-Dihydroxybutan-2-one 4-phosphate. D-Ribulose 5-phosphate <=> L-3,4-Dihydroxybutan-2-one 4-phosphate + Formate (R07281, EC 4.1.99.12). Catalysed by 3,4-dihydroxy 2-butanone 4-phosphate synthase / GTP cyclohydrolase II: ribBA.
(6) 5-Amino-6-(1-D-ribitylamino)uracil + L-3,4-Dihydroxybutan-2-one 4-phosphate => 6,7-Dimethyl-8-(D-ribityl)lumazine. 5-Amino-6-(1-D-ribitylamino)uracil + L-3,4-Dihydroxybutan-2-one 4-phosphate <=> 6,7-Dimethyl-8-(D-ribityl)lumazine + 2 H2O + Orthophosphate (R04457, EC 2.5.1.78). Catalysed by 6,7-dimethyl-8-ribityllumazine synthase: ribH (Pan97_13490).
(7) 6,7-Dimethyl-8-(D-ribityl)lumazine => Riboflavin. 2 6,7-Dimethyl-8-(D-ribityl)lumazine <=> Riboflavin + 5-Amino-6-(1-D-ribitylamino)uracil (R00066, EC 2.5.1.9). Catalysed by riboflavin synthase: ribE (Pan97_19910).
(8) Riboflavin => FMN. ATP + Riboflavin <=> ADP + FMN (R00549, EC 2.7.1.26). Catalysed by riboflavin kinase / FMN adenylyltransferase: ribF (Pan97_18000).
(9) FMN => FAD. ATP + FMN <=> Diphosphate + FAD (R00161, EC 2.7.7.2). Catalysed by riboflavin kinase / FMN adenylyltransferase: ribF.

Further reactions
* Dimethylallyl phosphate + Reduced FMN => Prenylated FMNH2. Dimethylallyl phosphate + Reduced FMN <=> Prenylated FMNH2 + Orthophosphate (R11225, EC 2.5.1.129). Catalysed by flavin prenyltransferase: Pan97_13970.
* Dimethylallyl diphosphate => Dimethylallyl phosphate. Dimethylallyl diphosphate + H2O <=> Dimethylallyl phosphate + Orthophosphate (R12896, EC 3.6.1.-). Catalysed by ADP-ribose diphosphatase: nudF (Pan97_43320).
